Pathway: Riboflavin metabolism - Bacillus toyonensis
KEGG pathway bty00740
Organism: Bacillus toyonensis (Prokaryotes > Bacteria > Bacilli > Bacillus)
Projected from a reference pathway through KEGG orthologs, so not all of it need apply to this organism.
Class: Metabolism > Metabolism of cofactors and vitamins

## Riboflavin biosynthesis, plants and bacteria, GTP => riboflavin/FMN/FAD (module M00125, complete in this genome)
(1) GTP => 2,5-Diamino-6-(5-phospho-D-ribosylamino)pyrimidin-4(3H)-one. GTP + 4 H2O <=> Formate + 2,5-Diamino-6-(5-phospho-D-ribosylamino)pyrimidin-4(3H)-one + 2 Orthophosphate (R00425, EC 3.5.4.25). Catalysed by 3,4-dihydroxy 2-butanone 4-phosphate synthase / GTP cyclohydrolase II: Btoyo_1356.
(2) 2,5-Diamino-6-(5-phospho-D-ribosylamino)pyrimidin-4(3H)-one => 5-Amino-6-(5'-phosphoribosylamino)uracil. 2,5-Diamino-6-(5-phospho-D-ribosylamino)pyrimidin-4(3H)-one + H2O <=> 5-Amino-6-(5'-phosphoribosylamino)uracil + Ammonia (R03459, EC 3.5.4.26). Catalysed by diaminohydroxyphosphoribosylaminopyrimidine deaminase / 5-amino-6-(5-phosphoribosylamino)uracil reductase: Btoyo_1354.
(3) 5-Amino-6-(5'-phosphoribosylamino)uracil => 5-Amino-6-(5'-phospho-D-ribitylamino)uracil. 5-Amino-6-(5'-phospho-D-ribitylamino)uracil + NADP+ <=> 5-Amino-6-(5'-phosphoribosylamino)uracil + NADPH + H+ (R03458, EC 1.1.1.193). Catalysed by diaminohydroxyphosphoribosylaminopyrimidine deaminase / 5-amino-6-(5-phosphoribosylamino)uracil reductase: Btoyo_1354.
(4) 5-Amino-6-(5'-phospho-D-ribitylamino)uracil => 5-Amino-6-(1-D-ribitylamino)uracil. 5-Amino-6-(5'-phospho-D-ribitylamino)uracil + H2O <=> 5-Amino-6-(1-D-ribitylamino)uracil + Orthophosphate (R07280, EC 3.1.3.104). Catalysed by 5-amino-6-(5-phospho-D-ribitylamino)uracil phosphatase: Btoyo_3807.
(5) New starting compound: D-Ribulose 5-phosphate => L-3,4-Dihydroxybutan-2-one 4-phosphate. D-Ribulose 5-phosphate <=> L-3,4-Dihydroxybutan-2-one 4-phosphate + Formate (R07281, EC 4.1.99.12). Catalysed by 3,4-dihydroxy 2-butanone 4-phosphate synthase / GTP cyclohydrolase II: Btoyo_1356.
(6) 5-Amino-6-(1-D-ribitylamino)uracil + L-3,4-Dihydroxybutan-2-one 4-phosphate => 6,7-Dimethyl-8-(D-ribityl)lumazine. 5-Amino-6-(1-D-ribitylamino)uracil + L-3,4-Dihydroxybutan-2-one 4-phosphate <=> 6,7-Dimethyl-8-(D-ribityl)lumazine + 2 H2O + Orthophosphate (R04457, EC 2.5.1.78). Catalysed by 6,7-dimethyl-8-ribityllumazine synthase: Btoyo_1357.
(7) 6,7-Dimethyl-8-(D-ribityl)lumazine => Riboflavin. 2 6,7-Dimethyl-8-(D-ribityl)lumazine <=> Riboflavin + 5-Amino-6-(1-D-ribitylamino)uracil (R00066, EC 2.5.1.9). Catalysed by riboflavin synthase: Btoyo_1355.
(8) Riboflavin => FMN. ATP + Riboflavin <=> ADP + FMN (R00549, EC 2.7.1.26). Catalysed by riboflavin kinase / FMN adenylyltransferase: Btoyo_1044.
(9) FMN => FAD. ATP + FMN <=> Diphosphate + FAD (R00161, EC 2.7.7.2). Catalysed by riboflavin kinase / FMN adenylyltransferase: Btoyo_1044.

## Further reactions
- FMN => Reduced FMN. Reduced FMN + NADP+ <=> FMN + NADPH + H+ (R05706, EC 1.5.1.38). Catalysed by FMN reductase (NADPH): Btoyo_4248.
- Dimethylallyl diphosphate => Dimethylallyl phosphate. Dimethylallyl diphosphate + H2O <=> Dimethylallyl phosphate + Orthophosphate (R12896, EC 3.6.1.-). Catalysed by ADP-ribose diphosphatase: Btoyo_1340.
- Prenol => Dimethylallyl phosphate. Prenol + ATP <=> Dimethylallyl phosphate + ADP (R12897, EC 2.7.1.-). Catalysed by hydroxyethylthiazole kinase: Btoyo_3098.

## Modules complete in this genome
- Riboflavin biosynthesis, plants and bacteria, GTP => riboflavin/FMN/FAD (M00125)
